Chloroalkane and chloroalkene degradation in unclassified Dialister (metagenomic species pangenome msp_1036)
Subsystem of Gut microbiome atlas model msp_1036, a genome-scale metabolic model of unclassified Dialister (metagenomic species pangenome msp_1036). It holds 10 reactions.
The model file names no subsystems; reactions are grouped by the subsystem or pathway that their identifiers have in BiGG, VMH, KEGG or MetaCyc, so a group may be only a fragment of its pathway.

reaction | equation | compartment | EC | gene rule | PMID
rxn03596: 1,2-Dichloroethane halidohydrolase | H2O + Dutch liquid ⇌ H+ + Cl- + 2-Chloroethanol | cytosol | 3.8.1.5 | - | -
rxn03668: trans-1,3-Dichloropropene chlorohydrolase | H2O + trans-1,3-Dichloropropene ⇌ H+ + Cl- + trans-3-Chloro-2-propene-1-ol | cytosol | 3.8.1.5 | - | -
rxn03669: cis-1,3-Dichloropropene chlorohydrolase | H2O + cis-1,3-Dichloropropene ⇌ H+ + Cl- + cis-3-Chloro-2-propene-1-ol | cytosol | 3.8.1.5 | - | -
rxn14089: cis-3-Chloro-2-propene-1-ol:NAD+ oxidoreductase | NAD + cis-3-Chloro-2-propene-1-ol ⇌ NADH + H+ + cis-3-Chloroallyl aldehyde | cytosol | 1.1.1.1 | - | -
rxn06890 | H2O + cis-3-Chloroallyl aldehyde → 3 H+ + cis-3-Chloroacrylic acid | cytosol | 1.2.1.3 | - | -
rxn14054: trans-3-Chloro-2-propene-1-ol:NAD+ oxidoreductase | NAD + trans-3-Chloro-2-propene-1-ol ⇌ NADH + H+ + 3-Chloroallyl aldehyde | cytosol | 1.1.1.1 | - | -
rxn03552 | H2O + 3-Chloroallyl aldehyde → 3 H+ + trans-3-Chloroacrylic acid | cytosol | 1.2.1.3 | - | -
rxn03598: Chloroacetaldehyde:NAD+ oxidoreductase | H2O + NAD + 2-Chloroethanal → NADH + 2 H+ + Chloroacetic acid | cytosol | 1.2.1.3 | - | -
rxn04074: ethylene oxide hydrolase | H2O + Ethylene oxide → 1,2-Ethanediol | cytosol | 3.3.2.10 | - | -
rxn06926 | H2O + ATP + H+ + Ethyne + Reducedferredoxin ⇌ ADP + Phosphate + Ethylene + Oxidizedferredoxin | cytosol | 1.18.6.1 | - | -